L-valine degradation in Kocuria tytonicola

Class: Amino-acid degradation. Proteins placed by automatic annotation (unreviewed entries).

Member: 3-hydroxyisobutyrate dehydrogenase (EC 1.1.1.31). Genes: mmsB (EAE32_09265, A0A3L9L7F6)
  3-hydroxy-2-methylpropanoate + NAD(+) = 2-methyl-3-oxopropanoate + NADH + H(+) [RHEA:17681]
